One subsystem of KBase model GCF_000520015.2, a genome-scale metabolic model of Chania multitudinisentens RB-25: 24 reactions and 41 genes.
The model file names no subsystems; reactions are grouped by the subsystem or pathway that their identifiers have in BiGG, VMH, KEGG or MetaCyc, so a group may be only a fragment of its pathway.

- ATP + Oxaloacetate -> ADP + CO2 + Phosphoenolpyruvate in the cytosol. ATP:oxaloacetate carboxy-lyase (transphosphorylating;phosphoenolpyruvate-forming) (EC 4.1.1.49), encoded by Z042_RS05720.
- ATP + Pyruvate <-> ADP + Phosphoenolpyruvate + H+ in the cytosol. ATP:pyruvate 2-O-phosphotransferase (EC 2.7.1.40), encoded by Z042_RS16605 and Z042_RS14970.
- 2-Phospho-D-glycerate <-> H2O + Phosphoenolpyruvate in the cytosol. 2-phospho-D-glycerate hydro-lyase (phosphoenolpyruvate-forming) (EC 4.2.1.11), encoded by Z042_RS22880.
- H2O + Salicin-6P -> beta-D-Glucose 6-phosphate + Saligenin in the cytosol. Salicin 6-phosphate glucohydrolase (EC 3.2.1.86), encoded by Z042_RS00495 or (Z042_RS16370 and Z042_RS03355).
- beta-D-Glucose 6-phosphate <-> D-fructose-6-phosphate in the cytosol. beta-D-Glucose 6-phosphate ketol-isomerase (EC 5.3.1.9), encoded by Z042_RS06305 and Z042_RS07700.
- ATP + beta-D-Glucose <-> ADP + H+ + beta-D-Glucose 6-phosphate in the cytosol. ATP:beta-D-glucose 6-phosphotransferase (EC 2.7.1.1, 2.7.1.2), encoded by Z042_RS11760.
- D-glucose-6-phosphate <-> beta-D-Glucose 6-phosphate in the cytosol. alpha-D-Glucose 6-phosphate ketol-isomerase (EC 5.1.3.15, 5.3.1.9), encoded by Z042_RS06305 and Z042_RS07700.
- NAD + Phosphate + Glyceraldehyde3-phosphate <-> NADH + H+ + 1,3-Bisphospho-D-glycerate in the cytosol. D-Glyceraldehyde-3-phosphate:NAD+ oxidoreductase(phosphorylating) (EC 1.2.1.12, 1.2.1.59), encoded by Z042_RS15125.
- ATP + 3-Phosphoglycerate <-> ADP + 1,3-Bisphospho-D-glycerate in the cytosol. ATP:3-phospho-D-glycerate 1-phosphotransferase (EC 2.7.2.3), encoded by Z042_RS09040.
- H2O + 1,3-Bisphospho-D-glycerate -> Phosphate + H+ + 3-Phosphoglycerate in the cytosol. 3-Phospho-D-glyceroyl phosphate phosphohydrolase (EC 3.6.1.7), encoded by Z042_RS13555.
- 2-Phospho-D-glycerate <-> 3-Phosphoglycerate in the cytosol. 2-Phospho-D-glycerate 2,3-phosphomutase (EC 5.4.2.1, 5.4.2.11, 5.4.2.12), encoded by (Z042_RS23555 and Z042_RS20640) or Z042_RS04545.
- NAD + L-Lactate <-> NADH + Pyruvate + H+ in the cytosol. (S)-Lactate:NAD+ oxidoreductase (EC 1.1.1.27), encoded by Z042_RS07565.
- Pyruvate + TPP + H+ -> CO2 + 2-Hydroxyethyl-ThPP in the cytosol. pyruvate:thiamin diphosphate acetaldehydetransferase (decarboxylating) (EC 1.2.4.1, 2.2.1.6, 4.1.1.1), encoded by Z042_RS11725 or (Z042_RS23175 and Z042_RS05025 and Z042_RS23105 and Z042_RS23100 and Z042_RS23170 and Z042_RS05020) or Z042_RS08635.
- Lipoamide + 2-Hydroxyethyl-ThPP <-> TPP + S-Acetyldihydrolipoamide in the cytosol. 2-(alpha-Hydroxyethyl)thiamine diphosphate:lipoamide (EC 1.2.4.1), encoded by Z042_RS08635.
- TPP + Acetaldehyde <-> 2-Hydroxyethyl-ThPP in the cytosol. rxn00544 (EC 4.1.1.1), encoded by Z042_RS11725.
- Acetyl-CoA + Dihydrolipoamide <-> CoA + S-Acetyldihydrolipoamide in the cytosol. acetyl-CoA:enzyme N6-(dihydrolipoyl)lysine S-acetyltransferase (EC 2.3.1.12), encoded by Z042_RS08640.
- Glyceraldehyde3-phosphate <-> Glycerone-phosphate in the cytosol. D-glyceraldehyde-3-phosphate aldose-ketose-isomerase (EC 5.3.1.1), encoded by Z042_RS04690.
- ADPglucose + glycogen(n-1) <-> ADP + Glycogen in the cytosol. glycogen synthase (ADPGlc) (EC 2.4.1.21), encoded by Z042_RS05495.
- H2O + Arbutin-6P -> Quinol + beta-D-Glucose 6-phosphate in the cytosol. Arbutin 6-phosphate glucohydrolase (EC 3.2.1.86), encoded by Z042_RS00495 or (Z042_RS16370 and Z042_RS03355).
- NAD + Ethanol <-> NADH + H+ + Acetaldehyde in the cytosol. Ethanol:NAD+ oxidoreductase (EC 1.1.1.1, 1.1.1.71), encoded by Z042_RS15245 and Z042_RS07860 and Z042_RS07845 and Z042_RS24135 and Z042_RS03330 and Z042_RS01460.
- H2O + NAD + Acetaldehyde -> NADH + Acetate + 2 H+ in the cytosol. Acetaldehyde:NAD+ oxidoreductase (EC 1.2.1.3, 1.2.1.5), encoded by Z042_RS07190 and Z042_RS08945 and Z042_RS03705.
- ATP + CoA + Acetate <-> PPi + AMP + Acetyl-CoA + H+ in the cytosol. Acetate:CoA ligase (AMP-forming) (EC 6.2.1.1), encoded by Z042_RS04935.
- Glucose-1-phosphate <-> D-glucose-6-phosphate in the cytosol. alpha-D-Glucose 1-phosphate 1,6-phosphomutase (EC 5.4.2.2, 5.4.2.5), encoded by Z042_RS20875.
- D-Glucose <-> beta-D-Glucose in the cytosol. D-glucose 1-epimerase (EC 5.1.3.3), encoded by Z042_RS20635 and Z042_RS10175.

Subsystem: Glycolysis / Gluconeogenesis